Pyridoxine 5'-phosphate biosynthesis in Brucella cytisi

Class: Cofactor biosynthesis. Proteins placed by automatic annotation (unreviewed entries).

Sub-pathway: pyridoxine 5'-phosphate from D-erythrose 4-phosphate
Step 4 of 5: 4-hydroxythreonine-4-phosphate dehydrogenase (EC 1.1.1.262). Genes: pdxA (BLA27_08945, A0A1J6HLC2)
  4-(phosphooxy)-L-threonine + NAD(+) = 3-amino-2-oxopropyl phosphate + CO2 + NADH [RHEA:32275]
Step 5 of 5: pyridoxine 5'-phosphate synthase (EC 2.6.99.2). Genes: pdxJ (BLA27_00510, A0A1J6HSB5)
  3-amino-2-oxopropyl phosphate + 1-deoxy-D-xylulose 5-phosphate = pyridoxine 5'-phosphate + phosphate + 2 H2O + H(+) [RHEA:15265]
